Pathway: Two-component system - Candidatus Parvibacillus calidus
KEGG pathway pcau02020
Organism: Candidatus Parvibacillus calidus (Prokaryotes > Bacteria > Bacteroidota > Parvibacillus)
Genes are placed on KEGG's reference pathway by orthology. The organism may not use every step.
Only part of this genome's gene assignments is listed here.
Class: Environmental Information Processing > Signal transduction

Genes:
* HWD63_07285: c-type cytochrome [K00406]
* HWD63_07460: acetyl-CoA C-acyltransferase [K00626; EC 2.3.1.9]
* wecB (HWD63_02860): UDP-N-acetylglucosamine 2-epimerase (non-hydrolysing) [K01791; EC 5.1.3.14]
* dnaA (HWD63_04895): chromosomal replication initiator protein [K02313]
* rpoN (HWD63_03555): RNA polymerase sigma-54 factor [K03092]
